Ligand: EPGN
Organism: Gallus gallus
Protein name: Epigen

Receptors in cell-cell communication lists:
- EGFR (Epidermal growth factor receptor (Fragment)): listed by ConnectomeDB2025; inferred from the human pair; PMID 28988771